Sulfate assimilation in Blastomyces gilchristii SLH14081

Class: Sulfur metabolism. Proteins placed by automatic annotation (unreviewed entries).

Member: adenylyl-sulfate kinase (EC 2.7.1.25); sulfate adenylyltransferase (EC 2.7.7.4). Genes: MET3 (BDBG_06702, A0A179UV60)
  adenosine 5'-phosphosulfate + ATP = 3'-phosphoadenylyl sulfate + ADP + H(+) [RHEA:24152]
  sulfate + ATP + H(+) = adenosine 5'-phosphosulfate + diphosphate [RHEA:18133]
